One subsystem of EMBL GEMs Anaerococcus provencensis 9402080, a genome-scale metabolic model of Anaerococcus provencensis 9402080: 4 reactions and 1 gene.
The model file names no subsystems; reactions are grouped by the subsystem or pathway that their identifiers have in BiGG, VMH, KEGG or MetaCyc, so a group may be only a fragment of its pathway.

1. Benzoate CoA ligase, EC 6.2.1.25
   ATP + Coenzyme A + 4 H+ + Benzoate => AMP + Diphosphate + Benzoyl-CoA  (cytosol)

2. Benzoylsuccinyl-CoA thiolase
   Coenzyme A + 4 H+ + O-Succinylbenzoyl-CoA <=> Succinyl-CoA + Benzoyl-CoA  (cytosol)

3. Succinyl:benzoate CoA transferase
   4 H+ + Succinyl-CoA + Benzoate <=> Succinate + Benzoyl-CoA  (cytosol)
   Genes: WP_044567650.1

4. Succinyl:4-hydroxybenzoate CoA transferase
   4-Hydroxybenzoate + Succinyl-CoA <=> Succinate + 4 hydroxybenoyl CoA  (cytosol)
   Genes: WP_044567650.1

Subsystem: Aromatic Compound degradation